Pathway: Glycerophospholipid metabolism - Streptococcus koreensis
KEGG pathway ski00564
Organism: Streptococcus koreensis (Prokaryotes > Bacteria > Bacilli > Streptococcus)
Projected from a reference pathway through KEGG orthologs, so not all of it need apply to this organism.
Class: Metabolism > Lipid metabolism

Reactions:
* Phosphatidate => CDP-diacylglycerol. CTP + Phosphatidate <=> Diphosphate + CDP-diacylglycerol (R01799, EC 2.7.7.41). Catalysed by phosphatidate cytidylyltransferase: D7D50_01485.
* 1,2-Diacyl-sn-glycerol => Phosphatidate. ATP + 1,2-Diacyl-sn-glycerol <=> ADP + Phosphatidate (R02240, EC 2.7.1.107). Catalysed by diacylglycerol kinase (ATP): D7D50_07105.
* sn-Glycerol 3-phosphate <=> Glycerone phosphate. sn-Glycerol 3-phosphate + NAD+ <=> Glycerone phosphate + NADH + H+ (R00842, EC 1.1.1.94). Catalysed by glycerol-3-phosphate dehydrogenase (NAD(P)+): D7D50_03845.
* 1-Acyl-sn-glycerol 3-phosphate => Phosphatidate. Phosphatidate + CoA <=> 1-Acyl-sn-glycerol 3-phosphate + Acyl-CoA (R02241, EC 2.3.1.51). Catalysed by 1-acyl-sn-glycerol-3-phosphate acyltransferase: D7D50_09645.
* sn-Glycerol 3-phosphate <=> Glycerone phosphate. sn-Glycerol 3-phosphate + NADP+ <=> Glycerone phosphate + NADPH + H+ (R00844, EC 1.1.1.94). Catalysed by glycerol-3-phosphate dehydrogenase (NAD(P)+): D7D50_03845.
* sn-Glycerol 3-phosphate <=> Glycerone phosphate. sn-Glycerol 3-phosphate + Oxygen <=> Glycerone phosphate + Hydrogen peroxide (R00846, EC 1.1.3.21). Catalysed by alpha-glycerophosphate oxidase: glpO (D7D50_07320).
* sn-Glycerol 3-phosphate => 1-Acyl-sn-glycerol 3-phosphate. Acyl phosphate + sn-Glycerol 3-phosphate <=> 1-Acyl-sn-glycerol 3-phosphate + Orthophosphate (R12241, EC 2.3.1.275). Catalysed by acyl phosphate:glycerol-3-phosphate acyltransferase: plsY (D7D50_08290).
* CDP-diacylglycerol => Phosphatidylglycerophosphate. CDP-diacylglycerol + sn-Glycerol 3-phosphate <=> CMP + Phosphatidylglycerophosphate (R01801, EC 2.7.8.5). Catalysed by CDP-diacylglycerol---glycerol-3-phosphate 3-phosphatidyltransferase: pgsA (D7D50_03220).
* Phosphatidylglycerol => Cardiolipin. 2 Phosphatidylglycerol <=> Cardiolipin + Glycerol (R07390, EC 2.7.8.-). Catalysed by cardiolipin synthase A/B: cls (D7D50_03535).
